A KEGG organism pathway
Organism: Macaca nemestrina (pig-tailed macaque) (Eukaryotes > Animals > Mammals > Primates)
Derived from the reference map by orthology, which does not show that the pathway is active here.

[Reaction sequence 1]
(1) Lactosylceramide => Lc3Cer. UDP-N-acetyl-D-glucosamine + Lactosylceramide <=> UDP + Lc3Cer (R05971, EC 2.4.1.206). Catalysed by beta-1,3-N-acetylglucosaminyltransferase 5: B3GNT5 (105480109).
(2) Lc3Cer => Lc4Cer. UDP-D-galactose + Lc3Cer <=> UDP + Lc4Cer (R06006, EC 2.4.1.86). Catalysed by beta-1,3-galactosyltransferase 5: B3GALT5 (105472615); beta-1,3-galactosyltransferase 1: B3GALT1 (105483294); beta-1,3-galactosyltransferase 2: B3GALT2 (105484637).

[Further reactions]
* Lc3Cer => Paragloboside. UDP-D-galactose + Lc3Cer <=> UDP + Paragloboside (R05977, EC 2.4.1.275, 2.4.1.-). Catalysed by beta-1,4-galactosyltransferase 1: B4GALT1 (105485655); beta-1,4-galactosyltransferase 2: B4GALT2 (105494898); beta-1,4-galactosyltransferase 3: B4GALT3 (105498202); beta-1,4-galactosyltransferase 4: B4GALT4 (105470345).
* Lc4Cer => 3'-isoLM1. CMP-N-acetylneuraminate + Lc4Cer <=> CMP + 3'-isoLM1 (R06153, EC 2.4.3.6). Catalysed by N-acetyllactosaminide alpha-2,3-sialyltransferase (sialyltransferase 6): ST3GAL3 (105494891); beta-galactoside alpha-2,3-sialyltransferase (sialyltransferase 4C): ST3GAL4 (105476232).
* 3'-isoLM1 => Fuc-3'-isoLM1. GDP-L-fucose + 3'-isoLM1 <=> GDP + Fuc-3'-isoLM1 (R06165, EC 2.4.1.65). Catalysed by galactoside 3(4)-fucosyltransferase 3: 105484878, 105487104.
* Lc4Cer => Fuc-Lc4Cer. GDP-L-fucose + Lc4Cer <=> GDP + Fuc-Lc4Cer (R06155, EC 2.4.1.65). Catalysed by galactoside 3(4)-fucosyltransferase 3: 105484878, 105487104.
* Lc4Cer => IV2Fuc-Lc4Cer. GDP-L-fucose + Lc4Cer <=> GDP + IV2Fuc-Lc4Cer (R06156, EC 2.4.1.69). Catalysed by galactoside 2-L-fucosyltransferase 1/2: 105478651, FUT2 (105478653), FUT1 (105478657).
* IV2Fuc-Lc4Cer => IV2Fuc,III4Fuc-Lc4Cer. GDP-L-fucose + IV2Fuc-Lc4Cer <=> GDP + IV2Fuc,III4Fuc-Lc4Cer (R06163, EC 2.4.1.65). Catalysed by galactoside 3(4)-fucosyltransferase 3: 105484878, 105487104.
* IV2Fuc-Lc4Cer => Type IA glycolipid. UDP-N-acetyl-D-galactosamine + IV2Fuc-Lc4Cer <=> UDP + Type IA glycolipid (R06167, EC 2.4.1.40). Catalysed by histo-blood group ABO system transferase: ABO (105495555).
* Type IA glycolipid => ALeb glycolipid. GDP-L-fucose + Type IA glycolipid <=> GDP + ALeb glycolipid (R06162, EC 2.4.1.65). Catalysed by galactoside 3(4)-fucosyltransferase 3: 105484878, 105487104.
* IV2Fuc-Lc4Cer => Type IB glycolipid. UDP-D-galactose + IV2Fuc-Lc4Cer <=> UDP + Type IB glycolipid (R06168, EC 2.4.1.37). Catalysed by histo-blood group ABO system transferase: ABO.
* Type IB glycolipid => BLeb glycolipid. GDP-L-fucose + Type IB glycolipid <=> GDP + BLeb glycolipid (R06164, EC 2.4.1.65). Catalysed by galactoside 3(4)-fucosyltransferase 3: 105484878, 105487104.
* (Gal)3 (Glc)1 (GlcNAc)1 (Cer)1 => Type IB glycolipid. GDP-L-fucose + G00038 <=> GDP + Type IB glycolipid (R06170, EC 2.4.1.69). Catalysed by galactoside 2-L-fucosyltransferase 1/2: 105478651, FUT2, FUT1.
* Paragloboside => nLc5Cer. UDP-N-acetyl-D-glucosamine + Paragloboside <=> UDP + nLc5Cer (R05975, EC 2.4.1.149). Catalysed by N-acetyllactosaminide beta-1,3-N-acetylglucosaminyltransferase: B3GNT2 (105465117); beta-1,3-N-acetylglucosaminyltransferase 3: B3GNT3 (105489382); beta-1,3-N-acetylglucosaminyltransferase 4: B3GNT4 (105494401).
* nLc5Cer => nLc6Cer. UDP-D-galactose + nLc5Cer <=> UDP + nLc6Cer (R06033, EC 2.4.1.-). Catalysed by beta-1,4-galactosyltransferase 1: B4GALT1; beta-1,4-galactosyltransferase 3: B4GALT3; beta-1,4-galactosyltransferase 4: B4GALT4.
* nLc6Cer => nLc7Cer. UDP-N-acetyl-D-glucosamine + nLc6Cer <=> UDP + nLc7Cer (R05974, EC 2.4.1.149). Catalysed by N-acetyllactosaminide beta-1,3-N-acetylglucosaminyltransferase: B3GNT2; beta-1,3-N-acetylglucosaminyltransferase 3: B3GNT3.
* nLc6Cer => VI2Fuc-nLc6. GDP-L-fucose + nLc6Cer <=> GDP + VI2Fuc-nLc6 (R06035, EC 2.4.1.69). Catalysed by galactoside 2-L-fucosyltransferase 1/2: 105478651, FUT2, FUT1.
* VI2Fuc-nLc6 => (Gal)3 (Glc)1 (GlcNAc)2 (LFuc)2 (Cer)1. GDP-L-fucose + VI2Fuc-nLc6 <=> GDP + G00081 (R06076, EC 2.4.1.152, 2.4.1.65). Catalysed by galactoside 3(4)-fucosyltransferase 3: 105484878, 105487104; 4-galactosyl-N-acetylglucosaminide 3-alpha-L-fucosyltransferase: FUT9 (105498558); galactoside alpha-1,3-fucosyltransferase 4: FUT4 (105484328); galactoside alpha-1,3-fucosyltransferase 5: 105484872.
* (Gal)3 (Glc)1 (GlcNAc)2 (LFuc)2 (Cer)1 => Trifucosyl Lewis y. GDP-L-fucose + G00081 <=> GDP + Trifucosyl Lewis y (R06227, EC 2.4.1.152, 2.4.1.65, 2.4.1.-). Catalysed by galactoside 3(4)-fucosyltransferase 3: 105484878, 105487104; 4-galactosyl-N-acetylglucosaminide 3-alpha-L-fucosyltransferase: FUT9; galactoside alpha-1,3-fucosyltransferase 4: FUT4; galactoside alpha-1,3-fucosyltransferase 5: 105484872.
* VI2Fuc-nLc6 => (Gal)4 (Glc)1 (GlcNAc)2 (LFuc)1 (Cer)1. UDP-D-galactose + VI2Fuc-nLc6 <=> UDP + G00083 (R06190, EC 2.4.1.37). Catalysed by histo-blood group ABO system transferase: ABO.
* VI2Fuc-nLc6 => (Gal)3 (GalNAc)1 (Glc)1 (GlcNAc)2 (LFuc)1 (Cer)1. UDP-N-acetyl-D-galactosamine + VI2Fuc-nLc6 <=> UDP + G00072 (R06193, EC 2.4.1.40). Catalysed by histo-blood group ABO system transferase: ABO.
* nLc6Cer => VI3NeuAc-nLc6Cer. CMP-N-acetylneuraminate + nLc6Cer <=> CMP + VI3NeuAc-nLc6Cer (R06037, EC 2.4.3.6). Catalysed by N-acetyllactosaminide alpha-2,3-sialyltransferase (sialyltransferase 10): ST3GAL6 (105477456).
* nLc6Cer => V3Fuc-nLc6Cer. GDP-L-fucose + nLc6Cer <=> GDP + V3Fuc-nLc6Cer (R06038, EC 2.4.1.152, 2.4.1.65, 2.4.1.-). Catalysed by galactoside 3(4)-fucosyltransferase 3: 105484878, 105487104; 4-galactosyl-N-acetylglucosaminide 3-alpha-L-fucosyltransferase: FUT9; galactoside alpha-1,3-fucosyltransferase 4: FUT4; galactoside alpha-1,3-fucosyltransferase 5: 105484872.
* V3Fuc-nLc6Cer => V3Fuc,III3Fuc-nLc6Cer. GDP-L-fucose + V3Fuc-nLc6Cer <=> GDP + V3Fuc,III3Fuc-nLc6Cer (R06221, EC 2.4.1.152, 2.4.1.65, 2.4.1.-). Catalysed by galactoside 3(4)-fucosyltransferase 3: 105484878, 105487104; 4-galactosyl-N-acetylglucosaminide 3-alpha-L-fucosyltransferase: FUT9; galactoside alpha-1,3-fucosyltransferase 4: FUT4; galactoside alpha-1,3-fucosyltransferase 5: 105484872.
* nLc6Cer => (Gal)3 (Glc)1 (GlcNAc)3 (Cer)1. UDP-N-acetyl-D-glucosamine + nLc6Cer <=> UDP + G00077 (R06189, EC 2.4.1.150). Catalysed by N-acetyllactosaminide beta-1,6-N-acetylglucosaminyltransferase: GCNT2 (105482411), 105487415, 105487416.
* nLc6Cer => III3Fuc-nLc6Cer. GDP-L-fucose + nLc6Cer <=> GDP + III3Fuc-nLc6Cer (R06230, EC 2.4.1.152, 2.4.1.65, 2.4.1.-). Catalysed by galactoside 3(4)-fucosyltransferase 3: 105484878, 105487104; 4-galactosyl-N-acetylglucosaminide 3-alpha-L-fucosyltransferase: FUT9; galactoside alpha-1,3-fucosyltransferase 4: FUT4; galactoside alpha-1,3-fucosyltransferase 5: 105484872.
* IV3Gala-nLc4-Cer => Type II B antigen. GDP-L-fucose + IV3Gala-nLc4-Cer <=> GDP + Type II B antigen (R06027, EC 2.4.1.-). Catalysed by galactoside 2-L-fucosyltransferase 1/2: 105478651, FUT2, FUT1.
* Type II B antigen => III3,IV2Fuca,IV3Gala-nLc4-Cer. Type II B antigen + GDP-L-fucose <=> III3,IV2Fuca,IV3Gala-nLc4-Cer + GDP (R13174, EC 2.4.1.65). Catalysed by galactoside 3(4)-fucosyltransferase 3: 105484878, 105487104.
* Paragloboside => IV2Fuc-nLc4Cer. GDP-L-fucose + Paragloboside <=> GDP + IV2Fuc-nLc4Cer (R06024, EC 2.4.1.69). Catalysed by galactoside 2-L-fucosyltransferase 1/2: 105478651, FUT2, FUT1.
* IV2Fuc-nLc4Cer => Type II B antigen. UDP-D-galactose + IV2Fuc-nLc4Cer <=> UDP + Type II B antigen (R06029, EC 2.4.1.37). Catalysed by histo-blood group ABO system transferase: ABO.
* IV2Fuc-nLc4Cer => III3,IV2Fuc-nLc4Cer. GDP-L-fucose + IV2Fuc-nLc4Cer <=> GDP + III3,IV2Fuc-nLc4Cer (R06095, EC 2.4.1.152, 2.4.1.65, 2.4.1.-). Catalysed by galactoside 3(4)-fucosyltransferase 3: 105484878, 105487104; 4-galactosyl-N-acetylglucosaminide 3-alpha-L-fucosyltransferase: FUT9; galactoside alpha-1,3-fucosyltransferase 4: FUT4; galactoside alpha-1,3-fucosyltransferase 5: 105484872.
* IV2Fuc-nLc4Cer => Type II A antigen. UDP-N-acetyl-D-galactosamine + IV2Fuc-nLc4Cer <=> UDP + Type II A antigen (R06187, EC 2.4.1.40). Catalysed by histo-blood group ABO system transferase: ABO.
* Type II A antigen => III3,IV2Fuca,IV3GalNAca-nLc4-Cer. Type II A antigen + GDP-L-fucose <=> III3,IV2Fuca,IV3GalNAca-nLc4-Cer + GDP (R13173, EC 2.4.1.65). Catalysed by galactoside 3(4)-fucosyltransferase 3: 105484878, 105487104.
* Paragloboside => III3Fuc-nLc4Cer. GDP-L-fucose + Paragloboside <=> GDP + III3Fuc-nLc4Cer (R06025, EC 2.4.1.152, 2.4.1.65, 2.4.1.-). Catalysed by galactoside 3(4)-fucosyltransferase 3: 105484878, 105487104; 4-galactosyl-N-acetylglucosaminide 3-alpha-L-fucosyltransferase: FUT9; galactoside alpha-1,3-fucosyltransferase 4: FUT4; galactoside alpha-1,3-fucosyltransferase 5: 105484872.
* Paragloboside => Sialyl-3-paragloboside. CMP-N-acetylneuraminate + Paragloboside <=> CMP + Sialyl-3-paragloboside (R06026, EC 2.4.3.6). Catalysed by N-acetyllactosaminide alpha-2,3-sialyltransferase (sialyltransferase 10): ST3GAL6.
* Sialyl-3-paragloboside => 3',8'-LD1. CMP-N-acetylneuraminate + Sialyl-3-paragloboside <=> CMP + 3',8'-LD1 (R06032, EC 2.4.3.8). Catalysed by alpha-N-acetylneuraminate alpha-2,8-sialyltransferase (sialyltransferase 8A): ST8SIA1 (105492107).
* Sialyl-3-paragloboside => IV3NeuAc,III3Fuc-nLc4Cer. GDP-L-fucose + Sialyl-3-paragloboside <=> GDP + IV3NeuAc,III3Fuc-nLc4Cer (R06075, EC 2.4.1.65, 2.4.1.-). Catalysed by galactoside 3(4)-fucosyltransferase 3: 105484878, 105487104; galactoside alpha-1,3-fucosyltransferase 4: FUT4; galactoside alpha-1,3-fucosyltransferase 5: 105484872; galactoside alpha-1,3-fucosyltransferase 7: FUT7 (105471960).
* Sialyl-3-paragloboside => IV4GalNAcb-SPG ganglioside. Sialyl-3-paragloboside + UDP-N-acetyl-D-galactosamine <=> IV4GalNAcb-SPG ganglioside + UDP (R13169, EC 2.4.1.165). Catalysed by beta-1,4-N-acetylgalactosaminyltransferase 2: B4GALNT2 (105472338).
* Paragloboside => IV4Gala-nLc4-Cer. UDP-D-galactose + Paragloboside <=> UDP + IV4Gala-nLc4-Cer (R11375, EC 2.4.1.228). Catalysed by lactosylceramide 4-alpha-galactosyltransferase: A4GALT (105464338).
* Paragloboside => PX2. UDP-N-acetyl-D-galactosamine + Paragloboside <=> UDP + PX2 (R11378, EC 2.4.1.79). Catalysed by galactosylgalactosylglucosylceramide beta-D-acetylgalactosaminyltransferase: B3GALNT1 (105488519).
* Gal-TypeIIA glycolipid => Type IIIH glycolipid. GDP-L-fucose + Gal-TypeIIA glycolipid <=> GDP + Type IIIH glycolipid (R06031, EC 2.4.1.69). Catalysed by galactoside 2-L-fucosyltransferase 1/2: 105478651, FUT2, FUT1.
* Type IIIH glycolipid => Type IIIA glycolipid. UDP-N-acetyl-D-galactosamine + Type IIIH glycolipid <=> UDP + Type IIIA glycolipid (R06197, EC 2.4.1.40). Catalysed by histo-blood group ABO system transferase: ABO.
* nLc8Cer => (Gal)4 (Glc)1 (GlcNAc)3 (LFuc)1 (Cer)1. GDP-L-fucose + nLc8Cer <=> GDP + G00084 (R06039, EC 2.4.1.152, 2.4.1.65, 2.4.1.-). Catalysed by galactoside 3(4)-fucosyltransferase 3: 105484878, 105487104; 4-galactosyl-N-acetylglucosaminide 3-alpha-L-fucosyltransferase: FUT9; galactoside alpha-1,3-fucosyltransferase 4: FUT4; galactoside alpha-1,3-fucosyltransferase 5: 105484872.
* (Gal)4 (Glc)1 (GlcNAc)3 (LFuc)1 (Cer)1 => (Gal)4 (Glc)1 (GlcNAc)3 (LFuc)2 (Cer)1. GDP-L-fucose + G00084 <=> GDP + G00085 (R06222, EC 2.4.1.152, 2.4.1.65, 2.4.1.-). Catalysed by galactoside 3(4)-fucosyltransferase 3: 105484878, 105487104; 4-galactosyl-N-acetylglucosaminide 3-alpha-L-fucosyltransferase: FUT9; galactoside alpha-1,3-fucosyltransferase 4: FUT4; galactoside alpha-1,3-fucosyltransferase 5: 105484872.
* (Gal)4 (Glc)1 (GlcNAc)3 (LFuc)2 (Cer)1 => (Gal)4 (Glc)1 (GlcNAc)3 (LFuc)3 (Cer)1. GDP-L-fucose + G00085 <=> GDP + G00086 (R06224, EC 2.4.1.152, 2.4.1.65, 2.4.1.-). Catalysed by galactoside 3(4)-fucosyltransferase 3: 105484878, 105487104; 4-galactosyl-N-acetylglucosaminide 3-alpha-L-fucosyltransferase: FUT9; galactoside alpha-1,3-fucosyltransferase 4: FUT4; galactoside alpha-1,3-fucosyltransferase 5: 105484872.
* (Gal)4 (GalNAc)1 (Glc)1 (GlcNAc)2 (LFuc)1 (Cer)1 => (Gal)4 (GalNAc)1 (Glc)1 (GlcNAc)2 (LFuc)2 (Cer)1. GDP-L-fucose + G00073 <=> GDP + G00074 (R06041, EC 2.4.1.69). Catalysed by galactoside 2-L-fucosyltransferase 1/2: 105478651, FUT2, FUT1.
* (Gal)4 (GalNAc)1 (Glc)1 (GlcNAc)2 (LFuc)2 (Cer)1 => Type IIIAb. UDP-N-acetyl-D-galactosamine + G00074 <=> UDP + Type IIIAb (R06191, EC 2.4.1.40). Catalysed by histo-blood group ABO system transferase: ABO.
* GDP-L-fucose + iso-nLc8Cer <=> GDP + Monofucosyllactoisooctaosylceramide (R06085, EC 2.4.1.69). Catalysed by galactoside 2-L-fucosyltransferase 1/2: 105478651, FUT2, FUT1.
* GDP-L-fucose + Monofucosyllactoisooctaosylceramide <=> GDP + G00079 (R06086, EC 2.4.1.69). Catalysed by galactoside 2-L-fucosyltransferase 1/2: 105478651, FUT2, FUT1.
* GDP-L-fucose + iso-nLc8Cer <=> GDP + Monofucosyllactoisooctaosylceramide (R06089, EC 2.4.1.69). Catalysed by galactoside 2-L-fucosyltransferase 1/2: 105478651, FUT2, FUT1.
* GDP-L-fucose + Monofucosyllactoisooctaosylceramide <=> GDP + G00079 (R06090, EC 2.4.1.69). Catalysed by galactoside 2-L-fucosyltransferase 1/2: 105478651, FUT2, FUT1.

This pathway is Glycosphingolipid biosynthesis - lacto and neolacto series - Macaca nemestrina (pig-tailed macaque).
KEGG pathway mni00601
Class: Metabolism > Glycan biosynthesis and metabolism

[Modules complete in this genome]
* Glycosphingolipid biosynthesis, lacto-series, LacCer => Lc4Cer (M00070)
* Glycosphingolipid biosynthesis, neolacto-series, LacCer => nLc4Cer (M00071)
